DNA replication in Ascobolus immersus RN42

Class: Genetic information processing. Proteins placed by automatic annotation (unreviewed entries).

Member: ribonucleoside-diphosphate reductase (EC 1.17.4.1). Genes: BJ508DRAFT_367805 (A0A3N4HFX3)
  a 2'-deoxyribonucleoside 5'-diphosphate + [thioredoxin]-disulfide + H2O = a ribonucleoside 5'-diphosphate + [thioredoxin]-dithiol [RHEA:23252]
